One subsystem of EMBL GEMs Acidithrix ferrooxidans Py F3, a genome-scale metabolic model of Acidithrix ferrooxidans Py F3: 4 reactions and 7 genes.
The model file names no subsystems; reactions are grouped by the subsystem or pathway that their identifiers have in BiGG, VMH, KEGG or MetaCyc, so a group may be only a fragment of its pathway.

- ATP + L-Glutamate + Ammonium => ADP + L-Glutamine + H+ + Phosphate in the cytosol. Glutamine synthetase (EC 6.3.1.2), encoded by WP_052604055.1 or WP_052606445.1 or WP_082058629.1.
- 2-Oxoglutarate + L-Glutamine + H+ + NADPH => 2 L-Glutamate + NADP+ in the cytosol. Glutamate synthase (NADPH) (EC 1.4.1.13), encoded by WP_052606601.1 and WP_082058777.1.
- L-Glutamate + H+ => 4-Aminobutanoate + CO2 in the cytosol. Glutamate Decarboxylase (EC 4.1.1.15), encoded by WP_082058381.1.
- L-Glutamate + H2O + NAD+ => 2-Oxoglutarate + H+ + NADH + Ammonium in the cytosol. Glutamate dehydrogenase  NAD (EC 1.4.1.4), encoded by WP_052605552.1.

Genes: WP_052604055.1, WP_052606445.1, WP_082058629.1, WP_082058381.1, WP_052605552.1, WP_052606601.1, WP_082058777.1

Subsystem: Glutamate metabolism